Organism: Chlorocebus sabaeus
Source: Rat Genome Database Pathway Ontology annotations
Evidence codes: ISO sequence orthology

Genes annotated directly: ISO from SMPDB (37):
ADA, ADCY10, ADSL, ADSS2, AK1, AMPD1, APRT, ATAD1, ATIC, DGUOK, ENTPD5, ENTPD8, GART, GDA, GMPR, GMPS, GUCY1A2, GUCY1B1, GUK1, HPRT1, IMPDH1, ITPA, NME6, NT5C2, NUDT2,
NUDT5, PAICS, PDE10A, PDE4D, PFAS, PNP, PPAT, PRPS1L1, RRM1, RRM2, TXN, XDH

Pathway: purine nucleoside phosphorylase deficiency pathway
A rather rare autosomal recessive immunodeficiency resulting from decreased T-cell function. Disruption of purine nucleoside phosphorylase results in an altered purine salvage pathway.
Identifier: PW:0001777
Synonyms: deficiency of inosine phosphorylase pathway; PNP deficiency pathway
Parent terms: is a inborn error of purine-pyrimidine metabolism pathway
